Lelliottia_amnigena_S20_bc20_testmultiplegenomes (TheMEMOLab/SalmonMicrobialGenomeAtlas_SMGA): Methane metabolism
Organism: Lelliottia amnigena
7 reactions and 19 genes.
The model file names no subsystems; reactions are grouped by the subsystem or pathway that their identifiers have in BiGG, VMH, KEGG or MetaCyc, so a group may be only a fragment of its pathway.

- Hydrogen + coF240 ⇌ coF240h in the cytosol. Hydrogen Coenzyme F420 oxidoreductase (EC 1.12.98.1), encoded by Lelliottia_amnigena_S20_bc20__testmultiplegenomes.RAST.CDS.6739 or Lelliottia_amnigena_S20_bc20__testmultiplegenomes.RAST.CDS.6740 or Lelliottia_amnigena_S20_bc20__testmultiplegenomes.RAST.CDS.6737 or Lelliottia_amnigena_S20_bc20__testmultiplegenomes.RAST.CDS.6738.
- H2O + S-Formylglutathione ⇌ H+ + Reduced glutathione + Formate in the cytosol. S Formylglutathione hydrolase (EC 3.1.2.12), encoded by Lelliottia_amnigena_S20_bc20__testmultiplegenomes.RAST.CDS.1309.
- Reduced glutathione + Formaldehyde ⇌ Hydroxymethylglutathione in the cytosol. S hydroxymethylglutathione synthase (EC 4.4.1.22), encoded by unknown gene.
- NAD+ + Hydroxymethylglutathione ⇌ H+ + NADH + S-Formylglutathione in the cytosol. S hydroxymethylglutathione dehydrogenase (EC 1.-.-.-, 1.1.1.284), encoded by Lelliottia_amnigena_S20_bc20__testmultiplegenomes.RAST.CDS.6295 or Lelliottia_amnigena_S20_bc20__testmultiplegenomes.RAST.CDS.6296 or Lelliottia_amnigena_S20_bc20__testmultiplegenomes.RAST.CDS.6297 or Lelliottia_amnigena_S20_bc20__testmultiplegenomes.RAST.CDS.6294.
- ATP + D-Fructose 6-phosphate → H+ + ADP + D-Fructose 1,6-bisphosphate in the cytosol. ATP D fructose 6 phosphate 1 phosphotransferase (EC 2.7.1.11), encoded by (Lelliottia_amnigena_S20_bc20__testmultiplegenomes.RAST.CDS.7022 or Lelliottia_amnigena_S20_bc20__testmultiplegenomes.RAST.CDS.7020 or Lelliottia_amnigena_S20_bc20__testmultiplegenomes.RAST.CDS.7021) or Lelliottia_amnigena_S20_bc20__testmultiplegenomes.RAST.CDS.4134.
- H2O + D-Fructose 1,6-bisphosphate → Phosphate + D-Fructose 6-phosphate in the cytosol. D Fructose 1 6 bisphosphate 1 phosphohydrolase (EC 3.1.3.11), encoded by Lelliottia_amnigena_S20_bc20__testmultiplegenomes.RAST.CDS.5602 or (Lelliottia_amnigena_S20_bc20__testmultiplegenomes.RAST.CDS.4125 or Lelliottia_amnigena_S20_bc20__testmultiplegenomes.RAST.CDS.4124).
- D-Fructose 1,6-bisphosphate ⇌ Dihydroxyacetone phosphate + Glyceraldehyde 3-phosphate in the cytosol. D fructose 1 6 bisphosphate D glyceraldehyde 3 phosphate lyase glycerone phosphate forming (EC 4.1.2.13), encoded by Lelliottia_amnigena_S20_bc20__testmultiplegenomes.RAST.CDS.2869 or (Lelliottia_amnigena_S20_bc20__testmultiplegenomes.RAST.CDS.1404 or Lelliottia_amnigena_S20_bc20__testmultiplegenomes.RAST.CDS.1403).